EMBL GEMs Corynebacterium renale CIP 52 96: Reactions with no subsystem
Organism: Corynebacterium renale CIP 52 96
10 reactions and 3 genes.

- Reduced FMN + NADP+ -> FMN + H+ + NADPH in the cytosol. NAD(P)H-flavin oxidoreductase (EC 1.5.1.39), no gene assigned.
- H+ + Bicarbonate <-> Carbonic acid in the cytosol. Carboxylic acid dissociation, no gene assigned.
- (S)-2-Acetolactate + H+ + NADPH -> (R)-2,3-Dihydroxy-3-methylbutanoate + NADP+ in the cytosol. Acetohydroxy acid isomeroreductase (EC 1.1.1.86), encoded by WP_048379070.1.
- 3-Oxohexanoyl-CoA + CoA -> Acetyl-CoA + Butanoyl-CoA in the cytosol. 3-ketoacyl-CoA thiolase (EC 2.3.1.9), no gene assigned.
- D-Glucosamine 6-phosphate -> D-Glucosamine 1-phosphate in the cytosol. Phosphoglucosamine mutase (EC 5.4.2.10), no gene assigned.
- D-Glucose 6-phosphate + H2O -> D-Glucose + Phosphate in the cytosol. PPGKr (EC 3.1.3.9), encoded by WP_048379156.1.
- 2 Reduced glutathione + S-Sulfo-L-cysteine <-> L-Cysteine + Oxidized glutathione + H+ + Sulfite in the cytosol. SCYSSL, no gene assigned.
- L-Cysteine + H+ + NADPH -> L-Alanine + Hydrogen sulfide + NADP+ in the cytosol. Cysteine lyase (nadph), encoded by WP_048379794.1.
- 0.000215957 10-Formyltetrahydrofolate + 0.497466 L-Alanine + 0.000215957 S-Adenosyl-L-methionine + 0.286451 L-Arginine + 0.233442 L-Asparagine + 0.233442 L-Aspartate + 52.4155 ATP + 0.00504062 Calcium + 0.00504062 Chloride + 0.000557809 CoA + 9.68419e-05 Co2+ + 0.129292 CTP + 0.000686609 Cu2+ + 0.0886878 L-Cysteine + 0.0253397 DATP + 0.0261638 DCTP + 0.0261638 DGTP + 0.0253397 DTTP + 0.000215957 FAD + 0.00650293 Fe2+ + 0.00756142 Fe3+ + 0.254849 L-Glutamine + 0.254849 L-Glutamate + 0.59329 Glycine + 0.208303 GTP + 47.0666 H2O + 0.0917461 L-Histidine + 0.281354 L-Isoleucine + 0.189029 Potassium + 0.436303 L-Leucine + 0.332324 L-Lysine + 0.148832 L-Methionine + 0.00840103 Magnesium + 0.000215957 5,10-Methylenetetrahydrofolate + 0.000669178 Mn2+ + 9.68419e-05 Menaquinol 8 + 0.00177318 NAD+ + 0.000432883 NADP+ + 0.179414 L-Phenylalanine + 0.214074 L-Proline + 0.000215957 Pyridoxal 5'-phosphate + 0.000215957 Riboflavin + 0.208977 L-Serine + 0.004201 Sulfate + 0.000215957 5,6,7,8-Tetrahydrofolate + 0.000215957 Thiamine diphosphate + 0.245675 L-Threonine + 0.0550478 L-Tryptophan + 0.133541 L-Tyrosine + 0.0968419 Undecaprenyl-diphospho-N-acetylmuramoyl-(N-acetylglucosamine)-L-ala-D-glu-meso-2,6-diaminopimeloyl-D-ala-D-ala + 0.139553 UTP + 0.409798 L-Valine + 0.000330231 Zinc -> 52.2462 ADP + 52.2462 H+ + 52.242 Phosphate + 0.749462 Diphosphate in the cytosol. Biomass reaction, no gene assigned.
- L-Glutamate + N-Succinyl-2-L-amino-6-oxoheptanedioate -> 2-Oxoglutarate + N-Succinyl-LL-2,6-diaminoheptanedioate in the cytosol. Succinyldiaminopimelate transaminase (EC 2.6.1.17), no gene assigned.